Cholesterol metabolism in Leiothrix lutea

Class: Steroid metabolism. Proteins placed by automatic annotation (unreviewed entries).

Member: galactosylceramidase (EC 3.2.1.46); glucosylceramidase (EC 3.2.1.45). Genes: Gba_3 (LEILUT_R07817, A0A7L2A5Y6)
  cholesteryl 3-beta-D-glucoside + H2O = cholesterol + D-glucose [RHEA:11956]
  a beta-D-galactosyl-(1<->1')-N-acylsphing-4-enine + H2O = D-galactose + an N-acylsphing-4-enine [RHEA:14297]
  a beta-D-glucosyl-(1<->1')-N-acylsphing-4-enine + H2O = an N-acylsphing-4-enine + D-glucose [RHEA:13269]
  a beta-D-glucosyl-(1<->1')-N-acylsphing-4-enine + cholesterol = cholesteryl 3-beta-D-glucoside + an N-acylsphing-4-enine [RHEA:58264]
  1-(beta-D-galactosyl)-N-dodecanoylsphing-4-enine + cholesterol = cholesteryl 3-beta-D-galactoside + N-dodecanoylsphing-4-enine [RHEA:70255]
  a beta-D-galactosyl-(1<->1')-N-acylsphing-4-enine + cholesterol = cholesteryl 3-beta-D-galactoside + an N-acylsphing-4-enine [RHEA:70235]
  beta-D-glucosyl-N-(9Z-octadecenoyl)-sphing-4E-enine + cholesterol = N-(9Z-octadecenoyl)-sphing-4-enine + cholesteryl 3-beta-D-glucoside [RHEA:58324]
  beta-D-glucosyl-N-dodecanoylsphing-4-enine + cholesterol = N-dodecanoylsphing-4-enine + cholesteryl 3-beta-D-glucoside [RHEA:70307]
  a beta-D-xylosyl-(1<->1')-N-acylsphing-4-enine + cholesterol = cholesteryl 3-beta-D-xyloside + an N-acylsphing-4-enine [RHEA:70239]
  beta-D-glucosyl-(1<->1)-N-octadecanoylsphing-4-enine + cholesterol = cholesteryl 3-beta-D-glucoside + N-octadecanoylsphing-4-enine [RHEA:70311]
  beta-D-xylosyl-(1<->1')-N-(9Z-octadecenoyl)-sphing-4-enine + cholesterol = cholesteryl 3-beta-D-xyloside + N-(9Z-octadecenoyl)-sphing-4-enine [RHEA:70251]
  beta-D-glucosyl-N-octanoylsphing-4E-enine + cholesterol = N-octanoylsphing-4-enine + cholesteryl 3-beta-D-glucoside [RHEA:70303]
  beta-D-glucosyl-(1<->1')-N-(15Z-tetracosenoyl)-sphing-4-enine + cholesterol = N-(15Z-tetracosenoyl)-sphing-4-enine + cholesteryl 3-beta-D-glucoside [RHEA:70315]
Member: glucosylceramidase (EC 3.2.1.45); galactosylceramidase (EC 3.2.1.46). Genes: Gba_1 (LEILUT_R07815, A0A7L2A5Y1)
  a beta-D-glucosyl-(1<->1')-N-acylsphing-4-enine + H2O = an N-acylsphing-4-enine + D-glucose [RHEA:13269]
  a beta-D-galactosyl-(1<->1')-N-acylsphing-4-enine + H2O = D-galactose + an N-acylsphing-4-enine [RHEA:14297]
  a beta-D-glucosyl-(1<->1')-N-acylsphing-4-enine + cholesterol = cholesteryl 3-beta-D-glucoside + an N-acylsphing-4-enine [RHEA:58264]
  1-(beta-D-galactosyl)-N-dodecanoylsphing-4-enine + cholesterol = cholesteryl 3-beta-D-galactoside + N-dodecanoylsphing-4-enine [RHEA:70255]
  cholesteryl 3-beta-D-glucoside + H2O = cholesterol + D-glucose [RHEA:11956]
  a beta-D-galactosyl-(1<->1')-N-acylsphing-4-enine + cholesterol = cholesteryl 3-beta-D-galactoside + an N-acylsphing-4-enine [RHEA:70235]
  beta-D-glucosyl-N-(9Z-octadecenoyl)-sphing-4E-enine + cholesterol = N-(9Z-octadecenoyl)-sphing-4-enine + cholesteryl 3-beta-D-glucoside [RHEA:58324]
  beta-D-glucosyl-N-octanoylsphing-4E-enine + cholesterol = N-octanoylsphing-4-enine + cholesteryl 3-beta-D-glucoside [RHEA:70303]
  beta-D-glucosyl-(1<->1')-N-(15Z-tetracosenoyl)-sphing-4-enine + cholesterol = N-(15Z-tetracosenoyl)-sphing-4-enine + cholesteryl 3-beta-D-glucoside [RHEA:70315]
  beta-D-glucosyl-N-dodecanoylsphing-4-enine + cholesterol = N-dodecanoylsphing-4-enine + cholesteryl 3-beta-D-glucoside [RHEA:70307]
  beta-D-xylosyl-(1<->1')-N-(9Z-octadecenoyl)-sphing-4-enine + cholesterol = cholesteryl 3-beta-D-xyloside + N-(9Z-octadecenoyl)-sphing-4-enine [RHEA:70251]
  beta-D-glucosyl-(1<->1)-N-octadecanoylsphing-4-enine + cholesterol = cholesteryl 3-beta-D-glucoside + N-octadecanoylsphing-4-enine [RHEA:70311]
  a beta-D-xylosyl-(1<->1')-N-acylsphing-4-enine + cholesterol = cholesteryl 3-beta-D-xyloside + an N-acylsphing-4-enine [RHEA:70239]
Member: galactosylceramidase (EC 3.2.1.46); glucosylceramidase (EC 3.2.1.45). Genes: Gba_0 (LEILUT_R04679, A0A7L2A338)
  beta-D-glucosyl-N-(9Z-octadecenoyl)-sphing-4E-enine + cholesterol = N-(9Z-octadecenoyl)-sphing-4-enine + cholesteryl 3-beta-D-glucoside [RHEA:58324]
  cholesteryl 3-beta-D-glucoside + H2O = cholesterol + D-glucose [RHEA:11956]
  a beta-D-glucosyl-(1<->1')-N-acylsphing-4-enine + cholesterol = cholesteryl 3-beta-D-glucoside + an N-acylsphing-4-enine [RHEA:58264]
  a beta-D-galactosyl-(1<->1')-N-acylsphing-4-enine + H2O = D-galactose + an N-acylsphing-4-enine [RHEA:14297]
  a beta-D-glucosyl-(1<->1')-N-acylsphing-4-enine + H2O = an N-acylsphing-4-enine + D-glucose [RHEA:13269]
  1-(beta-D-galactosyl)-N-dodecanoylsphing-4-enine + cholesterol = cholesteryl 3-beta-D-galactoside + N-dodecanoylsphing-4-enine [RHEA:70255]
  a beta-D-galactosyl-(1<->1')-N-acylsphing-4-enine + cholesterol = cholesteryl 3-beta-D-galactoside + an N-acylsphing-4-enine [RHEA:70235]
  beta-D-xylosyl-(1<->1')-N-(9Z-octadecenoyl)-sphing-4-enine + cholesterol = cholesteryl 3-beta-D-xyloside + N-(9Z-octadecenoyl)-sphing-4-enine [RHEA:70251]
  beta-D-glucosyl-(1<->1)-N-octadecanoylsphing-4-enine + cholesterol = cholesteryl 3-beta-D-glucoside + N-octadecanoylsphing-4-enine [RHEA:70311]
  beta-D-glucosyl-N-dodecanoylsphing-4-enine + cholesterol = N-dodecanoylsphing-4-enine + cholesteryl 3-beta-D-glucoside [RHEA:70307]
  a beta-D-xylosyl-(1<->1')-N-acylsphing-4-enine + cholesterol = cholesteryl 3-beta-D-xyloside + an N-acylsphing-4-enine [RHEA:70239]
  beta-D-glucosyl-N-octanoylsphing-4E-enine + cholesterol = N-octanoylsphing-4-enine + cholesteryl 3-beta-D-glucoside [RHEA:70303]
  beta-D-glucosyl-(1<->1')-N-(15Z-tetracosenoyl)-sphing-4-enine + cholesterol = N-(15Z-tetracosenoyl)-sphing-4-enine + cholesteryl 3-beta-D-glucoside [RHEA:70315]
Member: glucosylceramidase (EC 3.2.1.45); galactosylceramidase (EC 3.2.1.46). Genes: Gba_2 (LEILUT_R07816, A0A7L2A8Q7)
  beta-D-glucosyl-N-(9Z-octadecenoyl)-sphing-4E-enine + cholesterol = N-(9Z-octadecenoyl)-sphing-4-enine + cholesteryl 3-beta-D-glucoside [RHEA:58324]
  1-(beta-D-galactosyl)-N-dodecanoylsphing-4-enine + cholesterol = cholesteryl 3-beta-D-galactoside + N-dodecanoylsphing-4-enine [RHEA:70255]
  a beta-D-galactosyl-(1<->1')-N-acylsphing-4-enine + cholesterol = cholesteryl 3-beta-D-galactoside + an N-acylsphing-4-enine [RHEA:70235]
  a beta-D-glucosyl-(1<->1')-N-acylsphing-4-enine + cholesterol = cholesteryl 3-beta-D-glucoside + an N-acylsphing-4-enine [RHEA:58264]
  cholesteryl 3-beta-D-glucoside + H2O = cholesterol + D-glucose [RHEA:11956]
  a beta-D-glucosyl-(1<->1')-N-acylsphing-4-enine + H2O = an N-acylsphing-4-enine + D-glucose [RHEA:13269]
  a beta-D-galactosyl-(1<->1')-N-acylsphing-4-enine + H2O = D-galactose + an N-acylsphing-4-enine [RHEA:14297]
  beta-D-glucosyl-N-octanoylsphing-4E-enine + cholesterol = N-octanoylsphing-4-enine + cholesteryl 3-beta-D-glucoside [RHEA:70303]
  beta-D-glucosyl-(1<->1')-N-(15Z-tetracosenoyl)-sphing-4-enine + cholesterol = N-(15Z-tetracosenoyl)-sphing-4-enine + cholesteryl 3-beta-D-glucoside [RHEA:70315]
  beta-D-glucosyl-(1<->1)-N-octadecanoylsphing-4-enine + cholesterol = cholesteryl 3-beta-D-glucoside + N-octadecanoylsphing-4-enine [RHEA:70311]
  beta-D-xylosyl-(1<->1')-N-(9Z-octadecenoyl)-sphing-4-enine + cholesterol = cholesteryl 3-beta-D-xyloside + N-(9Z-octadecenoyl)-sphing-4-enine [RHEA:70251]
  a beta-D-xylosyl-(1<->1')-N-acylsphing-4-enine + cholesterol = cholesteryl 3-beta-D-xyloside + an N-acylsphing-4-enine [RHEA:70239]
  beta-D-glucosyl-N-dodecanoylsphing-4-enine + cholesterol = N-dodecanoylsphing-4-enine + cholesteryl 3-beta-D-glucoside [RHEA:70307]
Other members. Genes: Star (LEILUT_R12352, A0A7L2A5C7)
